Organism: Bradyrhizobium erythrophlei. Proteins placed by automatic annotation (unreviewed entries).

Sub-pathway: sn-glycerol 3-phosphate from glycerol
Step 1 of 1: glycerol kinase (EC 2.7.1.30). Genes: glpK (SAMN05444170_3445, A0A1M7U3A0)
  glycerol + ATP = sn-glycerol 3-phosphate + ADP + H(+) [RHEA:21644]

Pathway: glycerol degradation via glycerol kinase pathway (polyol metabolism) in Bradyrhizobium erythrophlei.
